Organism: Anoxybacillus thermarum. Proteins placed by automatic annotation (unreviewed entries).

Sub-pathway: XMP from IMP
Step 1 of 1: IMP dehydrogenase (EC 1.1.1.205). Genes: guaB (LH47_02514, A0A0D0QVE1)
  IMP + NAD(+) + H2O = XMP + NADH + H(+) [RHEA:11708]

Pathway: XMP biosynthesis via de novo pathway (purine metabolism) in Anoxybacillus thermarum.
